IMP biosynthesis via de novo pathway in Corynebacterium deserti GIMN1.010

Class: Purine metabolism. Proteins placed by automatic annotation (unreviewed entries).

Sub-pathway: IMP from 5-formamido-1-(5-phospho-D-ribosyl)imidazole-4-carboxamide
Step 1 of 1: IMP cyclohydrolase (EC 3.5.4.10); phosphoribosylaminoimidazolecarboxamide formyltransferase (EC 2.1.2.3). Genes: purH (CDES_04330, A0A0M5IID9)
  IMP + H2O = 5-formamido-1-(5-phospho-D-ribosyl)imidazole-4-carboxamide [RHEA:18445]
  (6R)-10-formyltetrahydrofolate + 5-amino-1-(5-phospho-beta-D-ribosyl)imidazole-4-carboxamide = 5-formamido-1-(5-phospho-D-ribosyl)imidazole-4-carboxamide + (6S)-5,6,7,8-tetrahydrofolate [RHEA:22192]

Sub-pathway: N(1)-(5-phospho-D-ribosyl)glycinamide from 5-phospho-alpha-D-ribose 1-diphosphate
Step 1 of 2: amidophosphoribosyltransferase (EC 2.4.2.14). Genes: purF (CDES_11755, A0A0M4CRG4)
  5-phospho-beta-D-ribosylamine + L-glutamate + diphosphate = 5-phospho-alpha-D-ribose 1-diphosphate + L-glutamine + H2O [RHEA:14905]
Step 2 of 2: phosphoribosylamine--glycine ligase (EC 6.3.4.13). Genes: purD (CDES_11835, A0A0M4CZL7)
  5-phospho-beta-D-ribosylamine + glycine + ATP = N(1)-(5-phospho-beta-D-ribosyl)glycinamide + ADP + phosphate + H(+) [RHEA:17453]

Sub-pathway: N(2)-formyl-N(1)-(5-phospho-D-ribosyl)glycinamide from N(1)-(5-phospho-D-ribosyl)glycinamide (10-formyl THF route)
Step 1 of 1: phosphoribosylglycinamide formyltransferase 1 (EC 2.1.2.2). Genes: purN (CDES_04325, A0A0M4CKU8)
  N(1)-(5-phospho-beta-D-ribosyl)glycinamide + (6R)-10-formyltetrahydrofolate = N(2)-formyl-N(1)-(5-phospho-beta-D-ribosyl)glycinamide + (6S)-5,6,7,8-tetrahydrofolate + H(+) [RHEA:15053]

Sub-pathway: N(2)-formyl-N(1)-(5-phospho-D-ribosyl)glycinamide from N(1)-(5-phospho-D-ribosyl)glycinamide (formate route)
Step 1 of 1: phosphoribosylglycinamide formyltransferase 2 (EC 6.3.1.21). Genes: purT (CDES_12425, A0A0M4CRP2)
  N(1)-(5-phospho-beta-D-ribosyl)glycinamide + formate + ATP = N(2)-formyl-N(1)-(5-phospho-beta-D-ribosyl)glycinamide + ADP + phosphate + H(+) [RHEA:24829]

Sub-pathway: 5-amino-1-(5-phospho-D-ribosyl)imidazole from N(2)-formyl-N(1)-(5-phospho-D-ribosyl)glycinamide
Step 1 of 2: phosphoribosylformylglycinamidine synthase (EC 6.3.5.3). Genes: purL (CDES_11775, A0A0M3QA16), purS (CDES_11785, A0A0M5IMC7)
  N(2)-formyl-N(1)-(5-phospho-beta-D-ribosyl)glycinamide + L-glutamine + ATP + H2O = 2-formamido-N(1)-(5-O-phospho-beta-D-ribosyl)acetamidine + L-glutamate + ADP + phosphate + H(+) [RHEA:17129]
Step 1 of 2: phosphoribosylformylglycinamidine synthase (EC 6.3.5.3); glutaminase (EC 3.5.1.2). Genes: purQ (CDES_11780, A0A0M4CNB1)
  N(2)-formyl-N(1)-(5-phospho-beta-D-ribosyl)glycinamide + L-glutamine + ATP + H2O = 2-formamido-N(1)-(5-O-phospho-beta-D-ribosyl)acetamidine + L-glutamate + ADP + phosphate + H(+) [RHEA:17129]
  L-glutamine + H2O = L-glutamate + NH4(+) [RHEA:15889]
Step 2 of 2: phosphoribosylformylglycinamidine cyclo-ligase (EC 6.3.3.1). Genes: purM (CDES_11750, A0A0M4CF75)
  2-formamido-N(1)-(5-O-phospho-beta-D-ribosyl)acetamidine + ATP = 5-amino-1-(5-phospho-beta-D-ribosyl)imidazole + ADP + phosphate + H(+) [RHEA:23032]

Sub-pathway: 5-amino-1-(5-phospho-D-ribosyl)imidazole-4-carboxylate from 5-amino-1-(5-phospho-D-ribosyl)imidazole (N5-CAIR route)
Step 1 of 2: 5-(carboxyamino)imidazole ribonucleotide synthase (EC 6.3.4.18). Genes: purK (CDES_03605, A0A0M3Q977)
  5-amino-1-(5-phospho-beta-D-ribosyl)imidazole + hydrogencarbonate + ATP = 5-carboxyamino-1-(5-phospho-D-ribosyl)imidazole + ADP + phosphate + 2 H(+) [RHEA:19317]
Step 2 of 2: 5-(carboxyamino)imidazole ribonucleotide mutase (EC 5.4.99.18). Genes: purE (CDES_03650, A0A0M4CWK6)
  5-carboxyamino-1-(5-phospho-D-ribosyl)imidazole + H(+) = 5-amino-1-(5-phospho-D-ribosyl)imidazole-4-carboxylate [RHEA:13193]

Sub-pathway: 5-amino-1-(5-phospho-D-ribosyl)imidazole-4-carboxamide from 5-amino-1-(5-phospho-D-ribosyl)imidazole-4-carboxylate
Step 1 of 2: phosphoribosylaminoimidazolesuccinocarboxamide synthase (EC 6.3.2.6). Genes: purC (CDES_11815, A0A0M4CRH2)
  5-amino-1-(5-phospho-D-ribosyl)imidazole-4-carboxylate + L-aspartate + ATP = (2S)-2-[5-amino-1-(5-phospho-beta-D-ribosyl)imidazole-4-carboxamido]succinate + ADP + phosphate + 2 H(+) [RHEA:22628]
Step 2 of 2: adenylosuccinate lyase (EC 4.3.2.2). Genes: CDES_11825 (A0A0M5ILZ9)
  N(6)-(1,2-dicarboxyethyl)-AMP = fumarate + AMP [RHEA:16853]
  (2S)-2-[5-amino-1-(5-phospho-beta-D-ribosyl)imidazole-4-carboxamido]succinate = 5-amino-1-(5-phospho-beta-D-ribosyl)imidazole-4-carboxamide + fumarate [RHEA:23920]

Sub-pathway: formate from 10-formyl-5,6,7,8-tetrahydrofolate
Step 1 of 1: formyltetrahydrofolate deformylase (EC 3.5.1.10). Genes: purU (CDES_02125, A0A0M4CV82)
  (6R)-10-formyltetrahydrofolate + H2O = (6S)-5,6,7,8-tetrahydrofolate + formate + H(+) [RHEA:19833]
